A KEGG organism pathway
Organism: Micrococcus yunnanensis (Prokaryotes > Bacteria > Actinomycetota > Micrococcus)
Projected from a reference pathway through KEGG orthologs, so not all of it need apply to this organism.

Reactions
* UDP-N-acetyl-alpha-D-glucosamine => UDP-N-acetyl-3-(1-carboxyvinyl)-D-glucosamine. Phosphoenolpyruvate + UDP-N-acetyl-alpha-D-glucosamine <=> UDP-N-acetyl-3-(1-carboxyvinyl)-D-glucosamine + Orthophosphate (R00660, EC 2.5.1.7). Catalysed by UDP-N-acetylglucosamine 1-carboxyvinyltransferase: murA (M8233_04115).
* UDP-N-acetyl-3-(1-carboxyvinyl)-D-glucosamine => UDP-N-acetylmuramate. UDP-N-acetylmuramate + NAD+ <=> UDP-N-acetyl-3-(1-carboxyvinyl)-D-glucosamine + NADH + H+ (R03191, EC 1.3.1.98). Catalysed by UDP-N-acetylmuramate dehydrogenase: M8233_08370.
* UDP-N-acetylmuramate => UDP-N-acetylmuramoyl-L-alanine. ATP + UDP-N-acetylmuramate + L-Alanine <=> ADP + Orthophosphate + UDP-N-acetylmuramoyl-L-alanine (R03193, EC 6.3.2.8). Catalysed by UDP-N-acetylmuramate--alanine ligase: murC (M8233_06520).
* UDP-N-acetylmuramoyl-L-alanine => UDP-N-acetylmuramoyl-L-alanyl-D-glutamate. ATP + UDP-N-acetylmuramoyl-L-alanine + D-Glutamate <=> ADP + Orthophosphate + UDP-N-acetylmuramoyl-L-alanyl-D-glutamate (R02783, EC 6.3.2.9). Catalysed by UDP-N-acetylmuramoylalanine--D-glutamate ligase: murD (M8233_06535).
* UDP-N-acetylmuramoyl-L-alanyl-gamma-D-glutamyl-L-lysine + D-Alanyl-D-alanine => UDPMurNAc(oyl-L-Ala-D-gamma-Glu-L-Lys-D-Ala-D-Ala). ATP + UDP-N-acetylmuramoyl-L-alanyl-gamma-D-glutamyl-L-lysine + D-Alanyl-D-alanine <=> ADP + Orthophosphate + UDPMurNAc(oyl-L-Ala-D-gamma-Glu-L-Lys-D-Ala-D-Ala) (R04573, EC 6.3.2.10). Catalysed by UDP-N-acetylmuramoyl-tripeptide--D-alanyl-D-alanine ligase: M8233_06545.
* UDPMurNAc(oyl-L-Ala-D-gamma-Glu-L-Lys-D-Ala-D-Ala) + di-trans,poly-cis-Undecaprenyl phosphate => MurAc(oyl-L-Ala-D-gamma-Glu-L-Lys-D-Ala-D-Ala)-diphospho-undecaprenol. UDPMurNAc(oyl-L-Ala-D-gamma-Glu-L-Lys-D-Ala-D-Ala) + di-trans,poly-cis-Undecaprenyl phosphate <=> UMP + MurAc(oyl-L-Ala-D-gamma-Glu-L-Lys-D-Ala-D-Ala)-diphospho-undecaprenol (R05629, EC 2.7.8.13). Catalysed by phospho-N-acetylmuramoyl-pentapeptide-transferase: mraY (M8233_06540).
* MurAc(oyl-L-Ala-D-gamma-Glu-L-Lys-D-Ala-D-Ala)-diphospho-undecaprenol => Undecaprenyl-diphospho-N-acetylmuramoyl-(N-acetylglucosamine)-L-alanyl-gamma-D-glutamyl-L-lysyl-D-alanyl-D-alanine. MurAc(oyl-L-Ala-D-gamma-Glu-L-Lys-D-Ala-D-Ala)-diphospho-undecaprenol + UDP-N-acetyl-alpha-D-glucosamine <=> Undecaprenyl-diphospho-N-acetylmuramoyl-(N-acetylglucosamine)-L-alanyl-gamma-D-glutamyl-L-lysyl-D-alanyl-D-alanine + UDP (R05662, EC 2.4.1.227). Catalysed by UDP-N-acetylglucosamine--N-acetylmuramyl-(pentapeptide) pyrophosphoryl-undecaprenol N-acetylglucosamine transferase: murG (M8233_06525).
* UDP-N-acetylmuramoyl-L-alanyl-D-glutamate => UDP-N-acetylmuramoyl-L-alanyl-gamma-D-glutamyl-meso-2,6-diaminopimelate. ATP + UDP-N-acetylmuramoyl-L-alanyl-D-glutamate + meso-2,6-Diaminoheptanedioate <=> ADP + Orthophosphate + UDP-N-acetylmuramoyl-L-alanyl-gamma-D-glutamyl-meso-2,6-diaminopimelate (R02788, EC 6.3.2.13). Catalysed by UDP-N-acetylmuramoyl-L-alanyl-D-glutamate--2,6-diaminopimelate ligase: M8233_06550.
* UDP-N-acetylmuramoyl-L-alanyl-gamma-D-glutamyl-meso-2,6-diaminopimelate + D-Alanyl-D-alanine => UDP-N-acetylmuramoyl-L-alanyl-D-glutamyl-6-carboxy-L-lysyl-D-alanyl-D-alanine. ATP + UDP-N-acetylmuramoyl-L-alanyl-gamma-D-glutamyl-meso-2,6-diaminopimelate + D-Alanyl-D-alanine <=> ADP + Orthophosphate + UDP-N-acetylmuramoyl-L-alanyl-D-glutamyl-6-carboxy-L-lysyl-D-alanyl-D-alanine (R04617, EC 6.3.2.10). Catalysed by UDP-N-acetylmuramoyl-tripeptide--D-alanyl-D-alanine ligase: M8233_06545.
* UDP-N-acetylmuramoyl-L-alanyl-D-glutamyl-6-carboxy-L-lysyl-D-alanyl-D-alanine + di-trans,poly-cis-Undecaprenyl phosphate => Undecaprenyl-diphospho-N-acetylmuramoyl-L-alanyl-D-glutamyl-meso-2,6-diaminopimeloyl-D-alanyl-D-alanine. UDP-N-acetylmuramoyl-L-alanyl-D-glutamyl-6-carboxy-L-lysyl-D-alanyl-D-alanine + di-trans,poly-cis-Undecaprenyl phosphate <=> UMP + Undecaprenyl-diphospho-N-acetylmuramoyl-L-alanyl-D-glutamyl-meso-2,6-diaminopimeloyl-D-alanyl-D-alanine (R05630, EC 2.7.8.13). Catalysed by phospho-N-acetylmuramoyl-pentapeptide-transferase: mraY.
* Undecaprenyl-diphospho-N-acetylmuramoyl-L-alanyl-D-glutamyl-meso-2,6-diaminopimeloyl-D-alanyl-D-alanine => Undecaprenyl-diphospho-N-acetylmuramoyl-(N-acetylglucosamine)-L-alanyl-D-glutamyl-meso-2,6-diaminopimeloyl-D-alanyl-D-alanine. Undecaprenyl-diphospho-N-acetylmuramoyl-L-alanyl-D-glutamyl-meso-2,6-diaminopimeloyl-D-alanyl-D-alanine + UDP-N-acetyl-alpha-D-glucosamine <=> Undecaprenyl-diphospho-N-acetylmuramoyl-(N-acetylglucosamine)-L-alanyl-D-glutamyl-meso-2,6-diaminopimeloyl-D-alanyl-D-alanine + UDP (R05032, EC 2.4.1.227). Catalysed by UDP-N-acetylglucosamine--N-acetylmuramyl-(pentapeptide) pyrophosphoryl-undecaprenol N-acetylglucosamine transferase: murG.
* UDP-N-acetyl-3-(1-carboxyvinyl)-D-glucosamine => UDP-N-acetylmuramate. UDP-N-acetylmuramate + NADP+ <=> UDP-N-acetyl-3-(1-carboxyvinyl)-D-glucosamine + NADPH + H+ (R03192, EC 1.3.1.98). Catalysed by UDP-N-acetylmuramate dehydrogenase: M8233_08370.
* D-Alanine <=> D-Alanyl-D-alanine. ATP + 2 D-Alanine <=> ADP + Orthophosphate + D-Alanyl-D-alanine (R01150, EC 6.3.2.4). Catalysed by D-alanine-D-alanine ligase: M8233_04130.
* trans,trans-Farnesyl diphosphate => di-trans,poly-cis-Undecaprenyl diphosphate. trans,trans-Farnesyl diphosphate + 8 Isopentenyl diphosphate <=> di-trans,poly-cis-Undecaprenyl diphosphate + 8 Diphosphate (R06447, EC 2.5.1.31). Catalysed by undecaprenyl diphosphate synthase: M8233_05825.
* di-trans,poly-cis-Undecaprenyl diphosphate => di-trans,poly-cis-Undecaprenyl phosphate. di-trans,poly-cis-Undecaprenyl diphosphate + H2O <=> di-trans,poly-cis-Undecaprenyl phosphate + Orthophosphate (R05627, EC 3.6.1.27). Catalysed by undecaprenyl-diphosphatase: M8233_05590.

Other genes on the map
* M8233_06555: penicillin-binding protein 2 [K03587; EC 3.4.16.4]
* M8233_00105: penicillin-binding transpeptidase domain-containing protein [K05364]
* M8233_00315: D-alanyl-D-alanine carboxypeptidase [K07259; EC 3.4.16.4, 3.4.21.-]
* M8233_08025: M15 family metallopeptidase [K07260; EC 3.4.17.14]

Compounds on the reference map, across all species
UDP-N-acetyl-alpha-D-glucosamine; D-Alanine; trans,trans-Farnesyl diphosphate; UDP-N-acetylmuramoyl-L-alanyl-D-glutamate; D-Alanyl-D-alanine; UDP-N-acetylmuramate; UDP-N-acetylmuramoyl-L-alanine; di-trans,poly-cis-Undecaprenyl diphosphate; UDP-N-acetyl-3-(1-carboxyvinyl)-D-glucosamine; UDPMurNAc(oyl-L-Ala-D-gamma-Glu-L-Lys-D-Ala-D-Ala); MurAc(oyl-L-Ala-D-gamma-Glu-L-Lys-D-Ala-D-Ala)-diphospho-undecaprenol; UDP-N-acetylmuramoyl-L-alanyl-gamma-D-glutamyl-meso-2,6-diaminopimelate; UDP-N-acetylmuramoyl-L-alanyl-D-glutamyl-6-carboxy-L-lysyl-D-alanyl-D-alanine; UDP-N-acetylmuramoyl-L-alanyl-gamma-D-glutamyl-L-lysine; Undecaprenyl-diphospho-N-acetylmuramoyl-(N-acetylglucosamine)-L-alanyl-gamma-D-glutamyl-L-lysyl-D-alanyl-D-alanine; Undecaprenyl-diphospho-N-acetylmuramoyl-(N-acetylglucosamine)-L-alanyl-D-isoglutaminyl-L-lysyl-D-alanyl-D-alanine; Undecaprenyl-diphospho-N-acetylmuramoyl-(N-acetylglucosamine)-L-alanyl-D-isoglutaminyl-L-lysyl-(glycyl)5-D-alanyl-D-alanine; Crosslinked peptidoglycan; Undecaprenyl-diphospho-N-acetylmuramoyl-L-alanyl-D-glutamyl-meso-2,6-diaminopimeloyl-D-alanyl-D-alanine; Undecaprenyl-diphospho-N-acetylmuramoyl-(N-acetylglucosamine)-L-alanyl-D-glutamyl-meso-2,6-diaminopimeloyl-D-alanyl-D-alanine; Undecaprenyl-diphospho-N-acetylmuramoyl-(N-acetylglucosamine)-L-alanyl-D-isoglutaminyl-L-lysyl-(glycyl)-D-alanyl-D-alanine; Undecaprenyl-diphospho-N-acetylmuramoyl-(N-acetylglucosamine)-L-alanyl-D-isoglutaminyl-L-lysyl-(glycyl)3-D-alanyl-D-alanine; Undecaprenyl-diphospho-N-acetylmuramoyl-(N-acetylglucosamine)-L-alanyl-gamma-D-glutamyl-L-lysyl-(L-alanyl-L-alanyl)-D-alanyl-D-alanine; Undecaprenyl-diphospho-N-acetylmuramoyl-(N-acetylglucosamine)-L-alanyl-gamma-D-glutamyl-L-lysyl-(L-alanyl)-D-alanyl-D-alanine; di-trans,poly-cis-Undecaprenyl phosphate; di-trans,poly-cis-Undecaprenol; UDP-N-acetyl-alpha-D-muramoyl-L-alanyl-L-glutamate

This pathway is Peptidoglycan biosynthesis - Micrococcus yunnanensis.
KEGG pathway myu00550
Class: Metabolism > Glycan biosynthesis and metabolism

Peptidoglycan is a macromolecule made of long aminosugar strands cross-linked by short peptides. It forms the cell wall in bacteria surrounding the cytoplasmic membrane. The glycan strands are typically comprised of repeating N-acetylglucosamine (GlcNAc) and N-acetylmuramic acid (MurNAc) disaccharides. Each MurNAc is linked to a peptide of three to five amino acid residues. Disaccharide subunits are first assembled on the cytoplasmic side of the bacterial membrane on a polyisoprenoid anchor (lipid I and II). Polymerization of disaccharide subunits by transglycosylases and cross-linking of glycan strands by transpeptidases occur on the other side of the membrane. Bacterial cell wall biosynthesis inhibitors form a major class of antibiotics.

Related pathways
* D-Amino acid metabolism; Amino sugar and nucleotide sugar metabolism; Terpenoid backbone biosynthesis
